L-leucine biosynthesis in Ramlibacter lithotrophicus

Class: Amino-acid biosynthesis. Proteins placed by automatic annotation (unreviewed entries).

Sub-pathway: L-leucine from 3-methyl-2-oxobutanoate
Step 1 of 4: 2-isopropylmalate synthase (EC 2.3.3.13). Genes: leuA (RAMLITH_03370, A0A7X6DCU9), leuA (RAMLITH_03375, A0A7X6I524)
  3-methyl-2-oxobutanoate + acetyl-CoA + H2O = (2S)-2-isopropylmalate + CoA + H(+) [RHEA:21524]
Step 2 of 4: 3-isopropylmalate dehydratase (EC 4.2.1.33). Genes: leuC (RAMLITH_06085, A0A7X6DDW3), leuC (RAMLITH_06425, A0A7X6DE49), leuD (RAMLITH_16410, A0A7X6DHR7), leuD (RAMLITH_06430, A0A7X6I5L7), leuC (RAMLITH_16400, A0A7X6I7K3)
  (2R,3S)-3-isopropylmalate = (2S)-2-isopropylmalate [RHEA:32287]
Step 3 of 4: 3-isopropylmalate dehydrogenase (EC 1.1.1.85). Genes: leuB (RAMLITH_16415, A0A7X6DHS7)
  (2R,3S)-3-isopropylmalate + NAD(+) = 4-methyl-2-oxopentanoate + CO2 + NADH [RHEA:32271]
Step 4 of 4: branched-chain-amino-acid transaminase (EC 2.6.1.42). Genes: ilvE (RAMLITH_13775, A0A7X6I773)
  L-valine + 2-oxoglutarate = 3-methyl-2-oxobutanoate + L-glutamate [RHEA:24813]
  L-leucine + 2-oxoglutarate = 4-methyl-2-oxopentanoate + L-glutamate [RHEA:18321]
  L-isoleucine + 2-oxoglutarate = (S)-3-methyl-2-oxopentanoate + L-glutamate [RHEA:24801]
Step 4 of 4: branched-chain-amino-acid transaminase (EC 2.6.1.42). Genes: ilvE (RAMLITH_21925, A0A7X6I8M5)
  L-valine + 2-oxoglutarate = 3-methyl-2-oxobutanoate + L-glutamate [RHEA:24813]
  L-isoleucine + 2-oxoglutarate = (S)-3-methyl-2-oxopentanoate + L-glutamate [RHEA:24801]
  L-leucine + 2-oxoglutarate = 4-methyl-2-oxopentanoate + L-glutamate [RHEA:18321]
